Tetrahydrofolate interconversion in Takifugu rubripes

Class: One-carbon metabolism. Proteins placed by automatic annotation (unreviewed entries).

Member: glycine hydroxymethyltransferase (EC 2.1.2.1). Genes: LOC101061908 (H2S3K7), shmt1 (H2SAC1), shmt2 (H2UL89)
  (6R)-5,10-methylene-5,6,7,8-tetrahydrofolate + glycine + H2O = (6S)-5,6,7,8-tetrahydrofolate + L-serine [RHEA:15481]
Member: methylenetetrahydrofolate reductase (NADPH) (EC 1.5.1.53); methylenetetrahydrofolate reductase [NAD(P)H] (EC 1.5.1.20). Genes: mthfr (H2S3I1)
  (6S)-5-methyl-5,6,7,8-tetrahydrofolate + NADP(+) = (6R)-5,10-methylene-5,6,7,8-tetrahydrofolate + NADPH + H(+) [RHEA:19817]
Member: methenyltetrahydrofolate cyclohydrolase (EC 3.5.4.9); formate--tetrahydrofolate ligase (EC 6.3.4.3). Genes: mthfd1b (H2U4F9)
  (6R)-5,10-methenyltetrahydrofolate + H2O = (6R)-10-formyltetrahydrofolate + H(+) [RHEA:23700]
  (6S)-5,6,7,8-tetrahydrofolate + formate + ATP = (6R)-10-formyltetrahydrofolate + ADP + phosphate [RHEA:20221]
Other members. Genes: mthfd1l (A0A3B5K978)
